Myo-inositol biosynthesis in Oryza sativa Indica Group

Class: Polyol metabolism. Proteins placed by automatic annotation (unreviewed entries).

Sub-pathway: myo-inositol from D-glucose 6-phosphate
Step 1 of 2: inositol-3-phosphate synthase (EC 5.5.1.4). Genes: OsI_10350 (A2XDG3), OsI_33265 (A2Z6I2), OsI_33266 (A2Z6I3), INO1 (A0A5K7WLX4)
  D-glucose 6-phosphate = 1D-myo-inositol 3-phosphate [RHEA:10716]
Step 2 of 2: inositol-phosphate phosphatase (EC 3.1.3.25). Genes: OsI_12408 (A2XIZ6), OsI_06021 (B8AII7)
  a myo-inositol phosphate + H2O = myo-inositol + phosphate [RHEA:24056]
